Coenzyme A biosynthesis in Sulfurimonas crateris

Class: Cofactor biosynthesis. Proteins placed by automatic annotation (unreviewed entries).

Sub-pathway: CoA from (R)-pantothenate
Step 1 of 5: pantothenate kinase (EC 2.7.1.33). Genes: FCU45_03475 (A0A4U2Z854)
  (R)-pantothenate + ATP = (R)-4'-phosphopantothenate + ADP + H(+) [RHEA:16373]
Step 3 of 5: phosphopantothenoylcysteine decarboxylase (EC 4.1.1.36); phosphopantothenate--cysteine ligase (CTP) (EC 6.3.2.5). Genes: coaBC (FCU45_03815, A0A4U2ZBD6)
  N-[(R)-4-phosphopantothenoyl]-L-cysteine + H(+) = (R)-4'-phosphopantetheine + CO2 [RHEA:16793]
  (R)-4'-phosphopantothenate + L-cysteine + CTP = N-[(R)-4-phosphopantothenoyl]-L-cysteine + CMP + diphosphate + H(+) [RHEA:19397]
Step 4 of 5: pantetheine-phosphate adenylyltransferase (EC 2.7.7.3). Genes: coaD (FCU45_04855, A0A4U2Z7F5)
  (R)-4'-phosphopantetheine + ATP + H(+) = 3'-dephospho-CoA + diphosphate [RHEA:19801]
Step 5 of 5: dephospho-CoA kinase (EC 2.7.1.24). Genes: coaE (FCU45_09090, A0A4U2Z3A0)
  3'-dephospho-CoA + ATP = ADP + CoA + H(+) [RHEA:18245]
